Organism: Malus domestica

Inferred computationally, by protein orthology, from the curated rice pathway; names of forms and residue numbers follow that pathway's proteins.

Steps:

Step 1: Spermine synthase
Equation: dc-AdoMet + SPM => 5'-methylthioadenosine + SPN
Compartment: cytosol
Enzyme or catalyst: spermidine synthase, spermine synthase activity (EC 2.5.1.22)
Where:
  dc-AdoMet = S-adenosylmethioninaminium
  SPM = spermidine(3+)
  5'-methylthioadenosine = 5'-S-methyl-5'-thioadenosine
  SPN = spermine(4+)
  spermidine synthase = any of Homologues of spermidine synthase (LOC_OS06G33710.1), Homologues of spermidine synthase (LOC_OS07G22600.1)
  Homologues of spermidine synthase (LOC_OS06G33710.1) = any of LOC103406584, LOC103420793, MD01G0182800, MD07G0243900
  Homologues of spermidine synthase (LOC_OS07G22600.1) = any of MD06G0144800, LOC103455238

Genes (6): LOC103406584, LOC103420793, LOC103455238, MD01G0182800, MD06G0144800, MD07G0243900

These steps make up the pathway: Spermine biosynthesis
Plant Reactome R-MDO-1119317; GO: spermine biosynthetic process (GO:0006597)

Part of: Amine and polyamine biosynthesis